Citrate cycle (TCA cycle) in Borrelia garinii (strain PBi)
Subsystem of Path2Models BMID000000140829, a genome-scale metabolic model of Borrelia garinii (strain PBi). It holds 5 reactions and 1 gene.
The model assigns no subsystems; reactions are grouped by the KEGG pathway of their KEGG reaction, so a group may be only a fragment of its pathway. Arrows are two-way because the pipeline did not curate directions.

1. citrate hydro-lyase (cis-aconitate-forming) (MNXR443_i), EC 4.2.1.3, 4.2.1.4
   H2O + cis-aconitate(3-) <=> citrate  (intracellular)
   KEGG R01325

2. acetyl-CoA:oxaloacetate C-acetyltransferase (thioester-hydrolysing) (MNXR1298_i), EC 2.3.3.1, 2.3.3.3, 4.1.3.7
   H2O + acetyl-CoA(4-) + oxaloacetate <=> H(+) + CoA + citrate  (intracellular)
   KEGG R00351

3. (S)-malate hydro-lyase (fumarate-forming) (MNXR2338_i), EC 4.2.1.2
   H2O + fumarate(2-) <=> (S)-malate  (intracellular)
   KEGG R01082

4. (S)-malate:NAD+ oxidoreductase (MNXR3464_i), EC 1.1.1.299, 1.1.1.37, 1.1.1.38
   H(+) + NADH(2-) + oxaloacetate <=> NAD(+) + (S)-malate  (intracellular)
   Genes: MetaCyc_BG0088_MONOMER
   KEGG R00342

5. ATP:oxaloacetate carboxy-lyase (transphosphorylating;phosphoenolpyruvate-forming) (MNXR4383_i), EC 4.1.1.49
   CO(2) + ADP + phosphoenolpyruvate <=> ATP + oxaloacetate  (intracellular)
   KEGG R00341